Clusters of the STRING functional association network
Organism: Mycobacteroides chelonae

Mostly uncharacterized, incl. Cellular response to heat, and DivIVA protein: AKC41008.1, AKC41011.1, AKC37396.1, AKC37811.1, AKC37946.1, AKC37995.1, AKC41133.1, AKC38036.1, AKC38197.1, AKC38465.1, AKC38923.1, AKC39027.1, AKC39263.1, AKC39288.1, AKC39632.1, AKC39633.1, AKC39760.1, AKC39795.1, AKC39903.1, AKC40136.1, AKC41588.1, AKC40209.1, AKC40216.1, AKC40217.1, AKC40228.1, AKC40277.1, AKC40596.1, AKC40975.1
Mostly uncharacterized, incl. Cellular response to heat, and DivIVA protein: AKC41008.1, AKC41011.1, AKC37396.1, AKC37946.1, AKC37995.1, AKC41133.1, AKC38036.1, AKC38197.1, AKC38465.1, AKC39027.1, AKC39263.1, AKC39288.1, AKC39633.1, AKC39795.1, AKC40136.1, AKC40209.1, AKC40216.1, AKC40217.1, AKC40228.1, AKC40277.1, AKC40596.1, AKC40975.1
Mostly uncharacterized, incl. Cellular response to heat, and Phage integrase, N-terminal SAM-like domain: AKC41008.1, AKC41011.1, AKC37396.1, AKC37946.1, AKC37995.1, AKC41133.1, AKC38197.1, AKC39027.1, AKC39288.1, AKC39633.1, AKC40136.1, AKC40209.1, AKC40216.1, AKC40217.1, AKC40228.1, AKC40277.1, AKC40596.1
Mixed, incl. Cellular response to heat, and Phage integrase, N-terminal SAM-like domain: AKC41008.1, AKC41011.1, AKC37995.1, AKC38197.1, AKC39027.1, AKC39288.1, AKC39633.1, AKC40136.1, AKC40209.1, AKC40216.1, AKC40217.1, AKC40228.1
Mostly uncharacterized, incl. Phage integrase, N-terminal SAM-like domain: AKC41008.1, AKC37995.1, AKC38197.1, AKC39027.1, AKC39288.1, AKC40228.1
Protein of unknown function (DUF3298), and Signal: AKC37396.1, AKC37946.1, AKC41133.1, AKC40277.1, AKC40596.1
Mixed, incl. DivIVA protein, and Biological process involved in interaction with host: AKC38036.1, AKC38465.1, AKC39263.1, AKC39795.1, AKC40975.1
Mixed, incl. Organelle envelope, and Secretory lipase: AKC37657.1, AKC37658.1, AKC39552.1, AKC40868.1, AKC40941.1
Mixed, incl. Transition metal ion transmembrane transporter activity, and Protein of unknown function (DUF3558): AKC38720.1, AKC38721.1, AKC38722.1, AKC38723.1, AKC38724.1, AKC38725.1
Mixed, incl. Helix-turn-helix diphteria tox regulatory element, and Cellular metal ion homeostasis: AKC39570.1, AKC41474.1, AKC39571.1, AKC41475.1, AKC39574.1, AKC41477.1, AKC39576.1
Mixed, incl. Protein of unknown function (DUF2971), and Pyridine nucleotide-disulphide oxidoreductase, dimerisation domain: AKC38120.1, AKC38121.1, AKC39494.1, AKC39495.1, AKC39496.1, AKC39497.1
Mostly uncharacterized, incl. IclR helix-turn-helix domain, and Thioredoxin peroxidase activity: AKC38205.1, tpx, AKC38207.1, AKC38249.1, AKC38320.1, AKC38321.1, AKC41413.1, AKC39860.1, AKC40823.1, AKC40913.1, AKC40914.1, AKC40915.1
Mixed, incl. IclR helix-turn-helix domain, and 3-oxo-5-alpha-steroid 4-dehydrogenase: AKC38249.1, AKC41413.1, AKC39860.1, AKC40823.1, AKC40913.1, AKC40914.1, AKC40915.1
Fatty acid biosynthesis, and Thiolase, N-terminal domain: AKC38088.1, kasA, inhA, fabG1, AKC40803.1
Mostly uncharacterized, incl. Lactoylglutathione lyase activity, and Ubiquitin-like protein transferase activity: AKC38193.1, AKC38194.1, AKC38195.1, AKC38196.1, AKC40756.1, AKC40757.1, AKC41708.1, AKC40758.1, AKC40759.1, AKC40760.1, AKC40761.1, yhhW_3, AKC40764.1
Mixed, incl. Ubiquitin-like protein transferase activity, and Steroid dehydrogenase activity, acting on the CH-OH group of donors, NAD or NADP as acceptor: AKC41708.1, AKC40758.1, AKC40759.1, AKC40760.1, AKC40761.1
Mixed, incl. Lactoylglutathione lyase activity, and Dolichyl-phosphate-mannose-protein mannosyltransferase: AKC38193.1, AKC38194.1, AKC38195.1, AKC38196.1, AKC40757.1
Mixed, incl. Regulation of secretion, and Oxidoreductase activity, acting on NAD(P)H, quinone or similar compound as acceptor: espR_1, AKC37475.1, AKC41031.1, AKC37477.1, AKC37478.1, AKC37479.1, AKC37480.1, AKC37481.1, AKC37482.1, AKC41032.1, cspA, AKC37618.1, AKC37626.1, AKC37676.1, AKC37677.1, AKC38113.1, AKC38114.1, AKC38115.1, AKC38474.1, AKC38589.1, AKC38590.1, AKC38591.1, AKC38592.1, AKC38593.1, AKC38594.1, AKC38599.1, AKC38769.1, AKC39405.1, AKC39967.1, AKC39969.1, AKC40917.1, AKC40918.1
Mixed, incl. Regulation of secretion, and Oxidoreductase activity, acting on NAD(P)H, quinone or similar compound as acceptor: espR_1, cspA, AKC37618.1, AKC37626.1, AKC37676.1, AKC37677.1, AKC38113.1, AKC38114.1, AKC38115.1, AKC38474.1, AKC38589.1, AKC38590.1, AKC38591.1, AKC38592.1, AKC38593.1, AKC38594.1, AKC38599.1, AKC38769.1, AKC39405.1, AKC39967.1, AKC39969.1, AKC40917.1, AKC40918.1
Mixed, incl. Regulation of secretion, and PepSY-associated TM region: espR_1, cspA, AKC37618.1, AKC37626.1, AKC37676.1, AKC37677.1, AKC38113.1, AKC38114.1, AKC38115.1, AKC38474.1, AKC38769.1, AKC39405.1, AKC39967.1, AKC39969.1, AKC40917.1, AKC40918.1
Regulation of secretion, and IrrE N-terminal-like domain: AKC38113.1, AKC38114.1, AKC38115.1, AKC38474.1, AKC39967.1, AKC39969.1
Mixed, incl. PepSY-associated TM region, and TAT (twin-arginine translocation) pathway signal sequence: AKC37676.1, AKC37677.1, AKC38769.1, AKC39405.1, AKC40917.1, AKC40918.1
Mixed, incl. Sulfuric ester hydrolase activity, and NAD(P)-binding Rossmann-like domain: AKC38589.1, AKC38590.1, AKC38591.1, AKC38592.1, AKC38593.1
3-hydroxyacyl-[acyl-carrier-protein] dehydratase activity, and MaoC like domain: AKC38705.1, AKC40250.1, AKC40251.1, AKC40252.1, AKC40336.1, AKC40930.1
Mixed, incl. FAD-NAD(P)-binding, and Intramolecular lyase activity: AKC37478.1, AKC37479.1, AKC37480.1, AKC37481.1, AKC37482.1
Mixed, incl. Bacterial regulatory proteins, tetR family, and NADPH dehydrogenase activity: AKC37413.1, AKC37449.1, AKC37450.1, AKC37838.1, AKC37839.1, AKC37840.1, AKC41101.1, AKC38002.1, AKC38003.1, AKC38004.1, AKC38163.1, AKC38275.1, AKC38355.1, AKC38581.1, AKC38700.1, AKC38787.1, AKC39057.1, AKC41410.1, nrdR, AKC39517.1, AKC39719.1, AKC39720.1, AKC39721.1, AKC39722.1, AKC39900.1, AKC40285.1, AKC40286.1, AKC40287.1, AKC40541.1, AKC40611.1, AKC41675.1, AKC40826.1, AKC40827.1, AKC40828.1, AKC40829.1, AKC40830.1, AKC41715.1, AKC40831.1, AKC40832.1, AKC40923.1, AKC40965.1, AKC41754.1, AKC40966.1
Mixed, incl. Bacterial regulatory proteins, tetR family, and Regulation of growth: AKC37413.1, AKC37838.1, AKC37839.1, AKC37840.1, AKC41101.1, AKC38002.1, AKC38003.1, AKC38004.1, AKC38163.1, AKC38275.1, AKC38355.1, AKC38581.1, AKC38700.1, AKC38787.1, AKC39057.1, AKC41410.1, nrdR, AKC39517.1, AKC39719.1, AKC39720.1, AKC39721.1, AKC39722.1, AKC39900.1, AKC40541.1, AKC40611.1, AKC41675.1, AKC40923.1, AKC40965.1, AKC41754.1, AKC40966.1
Mostly uncharacterized, incl. Regulation of growth, and Calcium: AKC37838.1, AKC37839.1, AKC37840.1, AKC38002.1, AKC38003.1, AKC38004.1, AKC38163.1, AKC38355.1, AKC38700.1, AKC38787.1, AKC39057.1, AKC41410.1, nrdR, AKC39517.1, AKC39719.1, AKC39720.1, AKC39721.1, AKC39722.1, AKC39900.1, AKC40541.1, AKC40611.1, AKC41675.1
Mostly uncharacterized, incl. Calcium, and Lysin motif: AKC37838.1, AKC37839.1, AKC37840.1, AKC38163.1, AKC38355.1, AKC38700.1, AKC38787.1, AKC39057.1, AKC41410.1, nrdR, AKC39517.1, AKC39900.1, AKC40541.1, AKC40611.1, AKC41675.1
Mixed, incl. Negative regulation of growth, and Bacterial regulatory proteins, tetR family: AKC38163.1, AKC38700.1, AKC38787.1, AKC39057.1, AKC41410.1, AKC39900.1
Mixed, incl. Calcium, and Bacterial regulatory proteins, tetR family: AKC37838.1, AKC37839.1, AKC37840.1, AKC40611.1, AKC41675.1
Mixed, incl. Peptidyl-serine modification, and Fumarylacetoacetate (FAA) hydrolase family: AKC38002.1, AKC38003.1, AKC38004.1, AKC39719.1, AKC39720.1, AKC39721.1, AKC39722.1
Mixed, incl. Polyketide cyclase / dehydrase and lipid transport, and Bacterial regulatory proteins, tetR family: AKC38275.1, AKC40923.1, AKC40965.1, AKC41754.1, AKC40966.1
Mixed, incl. NADPH dehydrogenase activity, and Tautomerase enzyme: AKC40285.1, AKC40286.1, AKC40287.1, AKC40826.1, AKC40827.1, AKC40828.1, AKC40829.1, AKC40830.1, AKC41715.1, AKC40831.1, AKC40832.1
Mixed, incl. NADPH dehydrogenase activity, and Tautomerase enzyme: AKC40828.1, AKC40829.1, AKC40830.1, AKC41715.1, AKC40831.1, AKC40832.1
Mixed, incl. HNH nucleases, and SnoaL-like domain: AKC37565.1, AKC37656.1, AKC38166.1, AKC38217.1, AKC38437.1, AKC38438.1, AKC38523.1, AKC38534.1, AKC38535.1, AKC38733.1, AKC38967.1, AKC38986.1, AKC41337.1, AKC41355.1, AKC39146.1, AKC39151.1, AKC41393.1, AKC39248.1, AKC39249.1, AKC39250.1, AKC39264.1, yheS_1, AKC39268.1, AKC41409.1, AKC41436.1, AKC39469.1, AKC39536.1, AKC39537.1, AKC41458.1, AKC39538.1, AKC39560.1, AKC39582.1, AKC40075.1, AKC40077.1, AKC40078.1, AKC40079.1, AKC40905.1, AKC40935.1, AKC40936.1, AKC40937.1
Mixed, incl. HNH nucleases, and Ether metabolic process: AKC37565.1, AKC37656.1, AKC38217.1, AKC38437.1, AKC38438.1, AKC38523.1, AKC38733.1, AKC38967.1, AKC38986.1, AKC41337.1, AKC41355.1, AKC39146.1, AKC39151.1, AKC41393.1, AKC39248.1, AKC39249.1, AKC39250.1, AKC41409.1, AKC39536.1, AKC39537.1, AKC41458.1, AKC39538.1, AKC39560.1, AKC39582.1, AKC40905.1, AKC40935.1, AKC40936.1, AKC40937.1
Mixed, incl. HNH nucleases, and Ether metabolic process: AKC37565.1, AKC37656.1, AKC38217.1, AKC38523.1, AKC38733.1, AKC38967.1, AKC38986.1, AKC41337.1, AKC41355.1, AKC39146.1, AKC39151.1, AKC41393.1, AKC39248.1, AKC39249.1, AKC39250.1, AKC39536.1, AKC39537.1, AKC41458.1, AKC39538.1, AKC39560.1, AKC39582.1, AKC40905.1
HNH nucleases, and Ether metabolic process: AKC37565.1, AKC37656.1, AKC38217.1, AKC38523.1, AKC38733.1, AKC38967.1, AKC41337.1, AKC39536.1, AKC39537.1, AKC41458.1, AKC39538.1, AKC39582.1, AKC40905.1
HNH nucleases: AKC37565.1, AKC38733.1, AKC38967.1, AKC41337.1, AKC40905.1
